UDP-N-acetyl-alpha-D-glucosamine biosynthesis in Novosphingobium silvae

Class: Nucleotide-sugar biosynthesis. Proteins placed by automatic annotation (unreviewed entries).

Sub-pathway: UDP-N-acetyl-alpha-D-glucosamine from N-acetyl-alpha-D-glucosamine 1-phosphate
Step 1 of 1: UDP-N-acetylglucosamine diphosphorylase (EC 2.7.7.23); glucosamine-1-phosphate N-acetyltransferase (EC 2.3.1.157). Genes: glmU (GR702_09910, A0A7X4GI95)
  N-acetyl-alpha-D-glucosamine 1-phosphate + UTP + H(+) = UDP-N-acetyl-alpha-D-glucosamine + diphosphate [RHEA:13509]
  alpha-D-glucosamine 1-phosphate + acetyl-CoA = N-acetyl-alpha-D-glucosamine 1-phosphate + CoA + H(+) [RHEA:13725]
